Degradation of flavonoids - Pontibacter sp. SGAir0037
KEGG pathway pont00946
Organism: Pontibacter sp. SGAir0037 (Prokaryotes > Bacteria > Bacteroidota > Pontibacter)
Genes are placed on KEGG's reference pathway by orthology. The organism may not use every step.
Only part of this genome's gene assignments is listed here.
Class: Metabolism > Biosynthesis of other secondary metabolites

Flavonoids are polyphenolic compounds with the C6-C3-C6 skeleton structure. Natural flavonoids, including their O-glycoside and C-glycoside forms, are synthesized as plant secondary metabolites and thus ubiquitously found in foods of plant origin. Because of the potential health benefits of dietary flavonoids, there has been much interest in characterizing the involvement of gut microbiome and identifying key metabolites and their interactions. For example, equol metabolized from soy products is known to have estrogenic activity.

Reactions
  Daidzin => Daidzein. Daidzin + H2O <=> Daidzein + beta-D-Glucose (R13051, EC 3.2.1.21). Catalysed by beta-glucosidase: C1N53_02410, C1N53_07765, C1N53_13520.
  Genistin => Genistein. Genistin + H2O <=> Genistein + beta-D-Glucose (R13052, EC 3.2.1.21). Catalysed by beta-glucosidase: C1N53_02410, C1N53_07765, C1N53_13520.
  Isoquercitrin => Quercetin. Isoquercitrin + H2O <=> Quercetin + beta-D-Glucose (R13065, EC 3.2.1.21). Catalysed by beta-glucosidase: C1N53_02410, C1N53_07765, C1N53_13520.
  Naringenin 7-O-beta-D-glucoside => Naringenin. Naringenin 7-O-beta-D-glucoside + H2O <=> Naringenin + beta-D-Glucose (R13081, EC 3.2.1.21). Catalysed by beta-glucosidase: C1N53_02410, C1N53_07765, C1N53_13520.
